Pathway: Ribosome biogenesis in eukaryotes - Semicossyphus pulcher (California sheephead)
KEGG pathway spul03008
Organism: Semicossyphus pulcher (California sheephead) (Eukaryotes > Animals > Fishes > other Teleostei)
The steps and any description are KEGG's general ones. This genome's genes are matched to them by orthology.
Class: Genetic Information Processing > Translation

[Genes]
pop1 (138583617): ribonuclease P/MRP protein subunit POP1 [K01164; EC 3.1.26.5]
138583406: small subunit 18S ribosomal RNA [K01979]
138583407: small subunit 18S ribosomal RNA [K01979]
138583408: small subunit 18S ribosomal RNA [K01979]
138583409: small subunit 18S ribosomal RNA [K01979]
138583410: small subunit 18S ribosomal RNA [K01979]
138583411: small subunit 18S ribosomal RNA [K01979]
138583413: small subunit 18S ribosomal RNA [K01979]
138583414: small subunit 18S ribosomal RNA [K01979]
138583415: small subunit 18S ribosomal RNA [K01979]
138583433: small subunit 18S ribosomal RNA [K01979]
138583434: small subunit 18S ribosomal RNA [K01979]
138583436: small subunit 18S ribosomal RNA [K01979]
138583437: small subunit 18S ribosomal RNA [K01979]
138583438: small subunit 18S ribosomal RNA [K01979]
138583439: small subunit 18S ribosomal RNA [K01979]
138583440: small subunit 18S ribosomal RNA [K01979]
138583442: small subunit 18S ribosomal RNA [K01979]
138583457: small subunit 18S ribosomal RNA [K01979]
138583458: small subunit 18S ribosomal RNA [K01979]
138583459: small subunit 18S ribosomal RNA [K01979]
138583460: small subunit 18S ribosomal RNA [K01979]
138583461: small subunit 18S ribosomal RNA [K01979]
138583462: small subunit 18S ribosomal RNA [K01979]
138583463: small subunit 18S ribosomal RNA [K01979]
138583480: small subunit 18S ribosomal RNA [K01979]
138583481: small subunit 18S ribosomal RNA [K01979]
138583482: small subunit 18S ribosomal RNA [K01979]
138583483: small subunit 18S ribosomal RNA [K01979]
138583484: small subunit 18S ribosomal RNA [K01979]
138583485: small subunit 18S ribosomal RNA [K01979]
138583486: small subunit 18S ribosomal RNA [K01979]
138583502: small subunit 18S ribosomal RNA [K01979]
138583503: small subunit 18S ribosomal RNA [K01979]
138583505: small subunit 18S ribosomal RNA [K01979]
138583506: small subunit 18S ribosomal RNA [K01979]
138583507: small subunit 18S ribosomal RNA [K01979]
138583508: small subunit 18S ribosomal RNA [K01979]
138583509: small subunit 18S ribosomal RNA [K01979]
138583526: small subunit 18S ribosomal RNA [K01979]
138583527: small subunit 18S ribosomal RNA [K01979]
138583528: small subunit 18S ribosomal RNA [K01979]
138583529: small subunit 18S ribosomal RNA [K01979]
138583530: small subunit 18S ribosomal RNA [K01979]
138583531: small subunit 18S ribosomal RNA [K01979]
138583532: small subunit 18S ribosomal RNA [K01979]
138583534: small subunit 18S ribosomal RNA [K01979]
138584837: small subunit 18S ribosomal RNA [K01979]
138584838: small subunit 18S ribosomal RNA [K01979]
138584839: small subunit 18S ribosomal RNA [K01979]
138584840: small subunit 18S ribosomal RNA [K01979]
138584841: small subunit 18S ribosomal RNA [K01979]
138584842: small subunit 18S ribosomal RNA [K01979]
138584843: small subunit 18S ribosomal RNA [K01979]
138584859: small subunit 18S ribosomal RNA [K01979]
138584860: small subunit 18S ribosomal RNA [K01979]
138584861: small subunit 18S ribosomal RNA [K01979]
138584862: small subunit 18S ribosomal RNA [K01979]
138584863: small subunit 18S ribosomal RNA [K01979]
138584864: small subunit 18S ribosomal RNA [K01979]
138584865: small subunit 18S ribosomal RNA [K01979]
138584880: small subunit 18S ribosomal RNA [K01979]
138584881: small subunit 18S ribosomal RNA [K01979]
138584882: small subunit 18S ribosomal RNA [K01979]
138584883: small subunit 18S ribosomal RNA [K01979]
138584884: small subunit 18S ribosomal RNA [K01979]
138584885: small subunit 18S ribosomal RNA [K01979]
138584886: small subunit 18S ribosomal RNA [K01979]
138584900: small subunit 18S ribosomal RNA [K01979]
138584901: small subunit 18S ribosomal RNA [K01979]
138584902: small subunit 18S ribosomal RNA [K01979]
138584903: small subunit 18S ribosomal RNA [K01979]
138584904: small subunit 18S ribosomal RNA [K01979]
138584905: small subunit 18S ribosomal RNA [K01979]
138584917: small subunit 18S ribosomal RNA [K01979]
138584919: small subunit 18S ribosomal RNA [K01979]
138584920: small subunit 18S ribosomal RNA [K01979]
138584921: small subunit 18S ribosomal RNA [K01979]
138584922: small subunit 18S ribosomal RNA [K01979]
138584923: small subunit 18S ribosomal RNA [K01979]
138584936: small subunit 18S ribosomal RNA [K01979]
138584937: small subunit 18S ribosomal RNA [K01979]
138584938: small subunit 18S ribosomal RNA [K01979]
138584939: small subunit 18S ribosomal RNA [K01979]
138584940: small subunit 18S ribosomal RNA [K01979]
138588012: small subunit 18S ribosomal RNA [K01979]
138588013: small subunit 18S ribosomal RNA [K01979]
138588014: small subunit 18S ribosomal RNA [K01979]
138588015: small subunit 18S ribosomal RNA [K01979]
138588016: small subunit 18S ribosomal RNA [K01979]
138588026: small subunit 18S ribosomal RNA [K01979]
138588027: small subunit 18S ribosomal RNA [K01979]
138588029: small subunit 18S ribosomal RNA [K01979]
138588030: small subunit 18S ribosomal RNA [K01979]
138588041: small subunit 18S ribosomal RNA [K01979]
138588042: small subunit 18S ribosomal RNA [K01979]
138588043: small subunit 18S ribosomal RNA [K01979]
138588045: small subunit 18S ribosomal RNA [K01979]
138588053: small subunit 18S ribosomal RNA [K01979]
138588055: small subunit 18S ribosomal RNA [K01979]
138588056: small subunit 18S ribosomal RNA [K01979]
138588065: small subunit 18S ribosomal RNA [K01979]
138588067: small subunit 18S ribosomal RNA [K01979]
138588068: small subunit 18S ribosomal RNA [K01979]
138588069: small subunit 18S ribosomal RNA [K01979]
138588078: small subunit 18S ribosomal RNA [K01979]
138588080: small subunit 18S ribosomal RNA [K01979]
138588081: small subunit 18S ribosomal RNA [K01979]
138588082: small subunit 18S ribosomal RNA [K01979]
138588083: small subunit 18S ribosomal RNA [K01979]
138588094: small subunit 18S ribosomal RNA [K01979]
138588095: small subunit 18S ribosomal RNA [K01979]
138588096: small subunit 18S ribosomal RNA [K01979]
138588104: small subunit 18S ribosomal RNA [K01979]
138588106: small subunit 18S ribosomal RNA [K01979]
138588107: small subunit 18S ribosomal RNA [K01979]
138588110: small subunit 18S ribosomal RNA [K01979]
138588117: small subunit 18S ribosomal RNA [K01979]
138588119: small subunit 18S ribosomal RNA [K01979]
138588120: small subunit 18S ribosomal RNA [K01979]
138588121: small subunit 18S ribosomal RNA [K01979]
138588130: small subunit 18S ribosomal RNA [K01979]
138589081: small subunit 18S ribosomal RNA [K01979]
138589082: small subunit 18S ribosomal RNA [K01979]
138589083: small subunit 18S ribosomal RNA [K01979]
138589091: small subunit 18S ribosomal RNA [K01979]
138589094: small subunit 18S ribosomal RNA [K01979]
138589095: small subunit 18S ribosomal RNA [K01979]
138589096: small subunit 18S ribosomal RNA [K01979]
138589104: small subunit 18S ribosomal RNA [K01979]
138589106: small subunit 18S ribosomal RNA [K01979]
138589113: small subunit 18S ribosomal RNA [K01979]
138589114: small subunit 18S ribosomal RNA [K01979]
138589116: small subunit 18S ribosomal RNA [K01979]
138589117: small subunit 18S ribosomal RNA [K01979]
138589125: small subunit 18S ribosomal RNA [K01979]
138589127: small subunit 18S ribosomal RNA [K01979]
138589128: small subunit 18S ribosomal RNA [K01979]
138589129: small subunit 18S ribosomal RNA [K01979]
138589139: small subunit 18S ribosomal RNA [K01979]
138589142: small subunit 18S ribosomal RNA [K01979]
138589143: small subunit 18S ribosomal RNA [K01979]
138589144: small subunit 18S ribosomal RNA [K01979]
138589152: small subunit 18S ribosomal RNA [K01979]
138589154: small subunit 18S ribosomal RNA [K01979]
138589155: small subunit 18S ribosomal RNA [K01979]
138589156: small subunit 18S ribosomal RNA [K01979]
138589163: small subunit 18S ribosomal RNA [K01979]
138589165: small subunit 18S ribosomal RNA [K01979]
138589166: small subunit 18S ribosomal RNA [K01979]
138589172: small subunit 18S ribosomal RNA [K01979]
138589173: small subunit 18S ribosomal RNA [K01979]
138590643: small subunit 18S ribosomal RNA [K01979]
138590649: small subunit 18S ribosomal RNA [K01979]
138590650: small subunit 18S ribosomal RNA [K01979]
138590652: small subunit 18S ribosomal RNA [K01979]
138590660: small subunit 18S ribosomal RNA [K01979]
138590661: small subunit 18S ribosomal RNA [K01979]
138590663: small subunit 18S ribosomal RNA [K01979]
138590669: small subunit 18S ribosomal RNA [K01979]
138590670: small subunit 18S ribosomal RNA [K01979]
138590673: small subunit 18S ribosomal RNA [K01979]
138590679: small subunit 18S ribosomal RNA [K01979]
138590680: small subunit 18S ribosomal RNA [K01979]
138590682: small subunit 18S ribosomal RNA [K01979]
138590683: small subunit 18S ribosomal RNA [K01979]
138590690: small subunit 18S ribosomal RNA [K01979]
138590692: small subunit 18S ribosomal RNA [K01979]
138590698: small subunit 18S ribosomal RNA [K01979]
138590699: small subunit 18S ribosomal RNA [K01979]
138590701: small subunit 18S ribosomal RNA [K01979]
138590709: small subunit 18S ribosomal RNA [K01979]
138590710: small subunit 18S ribosomal RNA [K01979]
138590712: small subunit 18S ribosomal RNA [K01979]
138590713: small subunit 18S ribosomal RNA [K01979]
138590721: small subunit 18S ribosomal RNA [K01979]
138590723: small subunit 18S ribosomal RNA [K01979]
138590725: small subunit 18S ribosomal RNA [K01979]
138590731: small subunit 18S ribosomal RNA [K01979]
138590732: small subunit 18S ribosomal RNA [K01979]
138590734: small subunit 18S ribosomal RNA [K01979]
138590741: small subunit 18S ribosomal RNA [K01979]
138590742: small subunit 18S ribosomal RNA [K01979]
138591914: small subunit 18S ribosomal RNA [K01979]
138591915: small subunit 18S ribosomal RNA [K01979]
138591917: small subunit 18S ribosomal RNA [K01979]
138591923: small subunit 18S ribosomal RNA [K01979]
138591924: small subunit 18S ribosomal RNA [K01979]
138591926: small subunit 18S ribosomal RNA [K01979]
138591933: small subunit 18S ribosomal RNA [K01979]
138591934: small subunit 18S ribosomal RNA [K01979]
138591936: small subunit 18S ribosomal RNA [K01979]
138591942: small subunit 18S ribosomal RNA [K01979]
138591943: small subunit 18S ribosomal RNA [K01979]
138591950: small subunit 18S ribosomal RNA [K01979]
138591951: small subunit 18S ribosomal RNA [K01979]
138591952: small subunit 18S ribosomal RNA [K01979]
138591954: small subunit 18S ribosomal RNA [K01979]
138591960: small subunit 18S ribosomal RNA [K01979]
138591961: small subunit 18S ribosomal RNA [K01979]
138591969: small subunit 18S ribosomal RNA [K01979]
138591970: small subunit 18S ribosomal RNA [K01979]
138591972: small subunit 18S ribosomal RNA [K01979]
138591980: small subunit 18S ribosomal RNA [K01979]
138591981: small subunit 18S ribosomal RNA [K01979]
138592963: small subunit 18S ribosomal RNA [K01979]
138592964: small subunit 18S ribosomal RNA [K01979]
138592966: small subunit 18S ribosomal RNA [K01979]
138592972: small subunit 18S ribosomal RNA [K01979]
138592973: small subunit 18S ribosomal RNA [K01979]
138592975: small subunit 18S ribosomal RNA [K01979]
138592976: small subunit 18S ribosomal RNA [K01979]
138592984: small subunit 18S ribosomal RNA [K01979]
138592986: small subunit 18S ribosomal RNA [K01979]
138592992: small subunit 18S ribosomal RNA [K01979]
138592993: small subunit 18S ribosomal RNA [K01979]
138592995: small subunit 18S ribosomal RNA [K01979]
138593000: small subunit 18S ribosomal RNA [K01979]
138593001: small subunit 18S ribosomal RNA [K01979]
138593004: small subunit 18S ribosomal RNA [K01979]
138593010: small subunit 18S ribosomal RNA [K01979]
138593011: small subunit 18S ribosomal RNA [K01979]
138593017: small subunit 18S ribosomal RNA [K01979]
138593018: small subunit 18S ribosomal RNA [K01979]
138593770: small subunit 18S ribosomal RNA [K01979]
138593778: small subunit 18S ribosomal RNA [K01979]
138593785: small subunit 18S ribosomal RNA [K01979]
138593802: small subunit 18S ribosomal RNA [K01979]
138594096: small subunit 18S ribosomal RNA [K01979]
138594097: small subunit 18S ribosomal RNA [K01979]
138594098: small subunit 18S ribosomal RNA [K01979]
138594104: small subunit 18S ribosomal RNA [K01979]
138594105: small subunit 18S ribosomal RNA [K01979]
138594108: small subunit 18S ribosomal RNA [K01979]
138594114: small subunit 18S ribosomal RNA [K01979]
138594115: small subunit 18S ribosomal RNA [K01979]
138594123: small subunit 18S ribosomal RNA [K01979]
138594124: small subunit 18S ribosomal RNA [K01979]
138594131: small subunit 18S ribosomal RNA [K01979]
138594132: small subunit 18S ribosomal RNA [K01979]
138594139: small subunit 18S ribosomal RNA [K01979]
138594140: small subunit 18S ribosomal RNA [K01979]
138594145: small subunit 18S ribosomal RNA [K01979]
138594146: small subunit 18S ribosomal RNA [K01979]
138594148: small subunit 18S ribosomal RNA [K01979]
138594154: small subunit 18S ribosomal RNA [K01979]
138594155: small subunit 18S ribosomal RNA [K01979]
138594159: small subunit 18S ribosomal RNA [K01979]
138594160: small subunit 18S ribosomal RNA [K01979]
138594166: small subunit 18S ribosomal RNA [K01979]
138594167: small subunit 18S ribosomal RNA [K01979]
138595501: small subunit 18S ribosomal RNA [K01979]
138595502: small subunit 18S ribosomal RNA [K01979]
138595507: small subunit 18S ribosomal RNA [K01979]
138595508: small subunit 18S ribosomal RNA [K01979]
138595513: small subunit 18S ribosomal RNA [K01979]
138595514: small subunit 18S ribosomal RNA [K01979]
138595520: small subunit 18S ribosomal RNA [K01979]
138595521: small subunit 18S ribosomal RNA [K01979]
138595527: small subunit 18S ribosomal RNA [K01979]
138595528: small subunit 18S ribosomal RNA [K01979]
138595534: small subunit 18S ribosomal RNA [K01979]
138595535: small subunit 18S ribosomal RNA [K01979]
138595542: small subunit 18S ribosomal RNA [K01979]
138595543: small subunit 18S ribosomal RNA [K01979]
138595548: small subunit 18S ribosomal RNA [K01979]
138595550: small subunit 18S ribosomal RNA [K01979]
138610123: small subunit 18S ribosomal RNA [K01979]
138610129: small subunit 18S ribosomal RNA [K01979]
138610136: small subunit 18S ribosomal RNA [K01979]
138610141: small subunit 18S ribosomal RNA [K01979]
138610215: small subunit 18S ribosomal RNA [K01979]
138610218: small subunit 18S ribosomal RNA [K01979]
138610225: small subunit 18S ribosomal RNA [K01979]
138610230: small subunit 18S ribosomal RNA [K01979]
138610237: small subunit 18S ribosomal RNA [K01979]
138610303: small subunit 18S ribosomal RNA [K01979]
138610311: small subunit 18S ribosomal RNA [K01979]
138610316: small subunit 18S ribosomal RNA [K01979]
138610380: small subunit 18S ribosomal RNA [K01979]
138610389: small subunit 18S ribosomal RNA [K01979]
138610393: small subunit 18S ribosomal RNA [K01979]
138610398: small subunit 18S ribosomal RNA [K01979]
138610448: small subunit 18S ribosomal RNA [K01979]
138610463: small subunit 18S ribosomal RNA [K01979]
138610470: small subunit 18S ribosomal RNA [K01979]
138610478: small subunit 18S ribosomal RNA [K01979]
138610484: small subunit 18S ribosomal RNA [K01979]
138610491: small subunit 18S ribosomal RNA [K01979]
138612328: small subunit 18S ribosomal RNA [K01979]
138612329: small subunit 18S ribosomal RNA [K01979]
138612331: small subunit 18S ribosomal RNA [K01979]
138612332: small subunit 18S ribosomal RNA [K01979]
138612333: small subunit 18S ribosomal RNA [K01979]
138612334: small subunit 18S ribosomal RNA [K01979]
138612335: small subunit 18S ribosomal RNA [K01979]
138612336: small subunit 18S ribosomal RNA [K01979]
138612338: small subunit 18S ribosomal RNA [K01979]
138612339: small subunit 18S ribosomal RNA [K01979]
138612340: small subunit 18S ribosomal RNA [K01979]
138612364: small subunit 18S ribosomal RNA [K01979]
138612365: small subunit 18S ribosomal RNA [K01979]
138612366: small subunit 18S ribosomal RNA [K01979]
138612367: small subunit 18S ribosomal RNA [K01979]
138612369: small subunit 18S ribosomal RNA [K01979]
138612370: small subunit 18S ribosomal RNA [K01979]
138612371: small subunit 18S ribosomal RNA [K01979]
138612372: small subunit 18S ribosomal RNA [K01979]
138612373: small subunit 18S ribosomal RNA [K01979]
138612374: small subunit 18S ribosomal RNA [K01979]
138612375: small subunit 18S ribosomal RNA [K01979]
138583416: large subunit 28S/25S ribosomal RNA [K01982]
138583417: large subunit 28S/25S ribosomal RNA [K01982]
138583418: large subunit 28S/25S ribosomal RNA [K01982]
138583420: large subunit 28S/25S ribosomal RNA [K01982]
138583421: large subunit 28S/25S ribosomal RNA [K01982]
138583422: large subunit 28S/25S ribosomal RNA [K01982]
138583423: large subunit 28S/25S ribosomal RNA [K01982]
138583425: large subunit 28S/25S ribosomal RNA [K01982]
138583443: large subunit 28S/25S ribosomal RNA [K01982]
138583444: large subunit 28S/25S ribosomal RNA [K01982]
138583445: large subunit 28S/25S ribosomal RNA [K01982]
138583446: large subunit 28S/25S ribosomal RNA [K01982]
138583447: large subunit 28S/25S ribosomal RNA [K01982]
138583448: large subunit 28S/25S ribosomal RNA [K01982]
138583449: large subunit 28S/25S ribosomal RNA [K01982]
138583466: large subunit 28S/25S ribosomal RNA [K01982]
138583467: large subunit 28S/25S ribosomal RNA [K01982]
138583468: large subunit 28S/25S ribosomal RNA [K01982]
138583469: large subunit 28S/25S ribosomal RNA [K01982]
138583470: large subunit 28S/25S ribosomal RNA [K01982]
138583471: large subunit 28S/25S ribosomal RNA [K01982]
138583472: large subunit 28S/25S ribosomal RNA [K01982]
138583487: large subunit 28S/25S ribosomal RNA [K01982]
138583489: large subunit 28S/25S ribosomal RNA [K01982]
138583490: large subunit 28S/25S ribosomal RNA [K01982]
138583491: large subunit 28S/25S ribosomal RNA [K01982]
138583492: large subunit 28S/25S ribosomal RNA [K01982]
138583494: large subunit 28S/25S ribosomal RNA [K01982]
138583510: large subunit 28S/25S ribosomal RNA [K01982]
138583512: large subunit 28S/25S ribosomal RNA [K01982]
138583513: large subunit 28S/25S ribosomal RNA [K01982]
138583514: large subunit 28S/25S ribosomal RNA [K01982]
138583515: large subunit 28S/25S ribosomal RNA [K01982]
138583516: large subunit 28S/25S ribosomal RNA [K01982]
138583517: large subunit 28S/25S ribosomal RNA [K01982]
138583535: large subunit 28S/25S ribosomal RNA [K01982]
138583537: large subunit 28S/25S ribosomal RNA [K01982]
138583538: large subunit 28S/25S ribosomal RNA [K01982]
138583539: large subunit 28S/25S ribosomal RNA [K01982]
138583540: large subunit 28S/25S ribosomal RNA [K01982]
138583541: large subunit 28S/25S ribosomal RNA [K01982]
138584844: large subunit 28S/25S ribosomal RNA [K01982]
138584846: large subunit 28S/25S ribosomal RNA [K01982]
138584847: large subunit 28S/25S ribosomal RNA [K01982]
138584848: large subunit 28S/25S ribosomal RNA [K01982]
138584849: large subunit 28S/25S ribosomal RNA [K01982]
138584851: large subunit 28S/25S ribosomal RNA [K01982]
138584852: large subunit 28S/25S ribosomal RNA [K01982]
138584867: large subunit 28S/25S ribosomal RNA [K01982]
138584869: large subunit 28S/25S ribosomal RNA [K01982]
138584870: large subunit 28S/25S ribosomal RNA [K01982]
138584871: large subunit 28S/25S ribosomal RNA [K01982]
138584872: large subunit 28S/25S ribosomal RNA [K01982]
138584873: large subunit 28S/25S ribosomal RNA [K01982]
138584887: large subunit 28S/25S ribosomal RNA [K01982]
138584889: large subunit 28S/25S ribosomal RNA [K01982]
138584890: large subunit 28S/25S ribosomal RNA [K01982]
138584891: large subunit 28S/25S ribosomal RNA [K01982]
138584893: large subunit 28S/25S ribosomal RNA [K01982]
138584894: large subunit 28S/25S ribosomal RNA [K01982]
138584906: large subunit 28S/25S ribosomal RNA [K01982]
138584907: large subunit 28S/25S ribosomal RNA [K01982]
138584908: large subunit 28S/25S ribosomal RNA [K01982]
138584910: large subunit 28S/25S ribosomal RNA [K01982]
138584911: large subunit 28S/25S ribosomal RNA [K01982]
138584924: large subunit 28S/25S ribosomal RNA [K01982]
138584925: large subunit 28S/25S ribosomal RNA [K01982]
138584927: large subunit 28S/25S ribosomal RNA [K01982]
138584928: large subunit 28S/25S ribosomal RNA [K01982]
138584929: large subunit 28S/25S ribosomal RNA [K01982]
138584930: large subunit 28S/25S ribosomal RNA [K01982]
138584941: large subunit 28S/25S ribosomal RNA [K01982]
138584942: large subunit 28S/25S ribosomal RNA [K01982]
138584943: large subunit 28S/25S ribosomal RNA [K01982]
138584944: large subunit 28S/25S ribosomal RNA [K01982]
138588017: large subunit 28S/25S ribosomal RNA [K01982]
138588018: large subunit 28S/25S ribosomal RNA [K01982]
138588019: large subunit 28S/25S ribosomal RNA [K01982]
138588020: large subunit 28S/25S ribosomal RNA [K01982]
138588031: large subunit 28S/25S ribosomal RNA [K01982]
138588032: large subunit 28S/25S ribosomal RNA [K01982]
138588033: large subunit 28S/25S ribosomal RNA [K01982]
138588034: large subunit 28S/25S ribosomal RNA [K01982]
138588035: large subunit 28S/25S ribosomal RNA [K01982]
138588046: large subunit 28S/25S ribosomal RNA [K01982]
138588047: large subunit 28S/25S ribosomal RNA [K01982]
138588048: large subunit 28S/25S ribosomal RNA [K01982]
138588049: large subunit 28S/25S ribosomal RNA [K01982]
138588057: large subunit 28S/25S ribosomal RNA [K01982]
138588058: large subunit 28S/25S ribosomal RNA [K01982]
138588059: large subunit 28S/25S ribosomal RNA [K01982]
138588061: large subunit 28S/25S ribosomal RNA [K01982]
138588070: large subunit 28S/25S ribosomal RNA [K01982]
138588071: large subunit 28S/25S ribosomal RNA [K01982]
138588072: large subunit 28S/25S ribosomal RNA [K01982]
138588084: large subunit 28S/25S ribosomal RNA [K01982]
138588085: large subunit 28S/25S ribosomal RNA [K01982]
138588086: large subunit 28S/25S ribosomal RNA [K01982]
138588087: large subunit 28S/25S ribosomal RNA [K01982]
138588097: large subunit 28S/25S ribosomal RNA [K01982]
138588098: large subunit 28S/25S ribosomal RNA [K01982]
138588099: large subunit 28S/25S ribosomal RNA [K01982]
138588100: large subunit 28S/25S ribosomal RNA [K01982]
138588111: large subunit 28S/25S ribosomal RNA [K01982]
138588112: large subunit 28S/25S ribosomal RNA [K01982]
138588113: large subunit 28S/25S ribosomal RNA [K01982]
138588122: large subunit 28S/25S ribosomal RNA [K01982]
138588123: large subunit 28S/25S ribosomal RNA [K01982]
138588124: large subunit 28S/25S ribosomal RNA [K01982]
138588126: large subunit 28S/25S ribosomal RNA [K01982]
138589084: large subunit 28S/25S ribosomal RNA [K01982]
138589085: large subunit 28S/25S ribosomal RNA [K01982]
138589086: large subunit 28S/25S ribosomal RNA [K01982]
138589087: large subunit 28S/25S ribosomal RNA [K01982]
138589097: large subunit 28S/25S ribosomal RNA [K01982]
138589098: large subunit 28S/25S ribosomal RNA [K01982]
138589099: large subunit 28S/25S ribosomal RNA [K01982]
138589107: large subunit 28S/25S ribosomal RNA [K01982]
138589109: large subunit 28S/25S ribosomal RNA [K01982]
138589110: large subunit 28S/25S ribosomal RNA [K01982]
138589118: large subunit 28S/25S ribosomal RNA [K01982]
138589119: large subunit 28S/25S ribosomal RNA [K01982]
138589120: large subunit 28S/25S ribosomal RNA [K01982]
138589121: large subunit 28S/25S ribosomal RNA [K01982]
138589130: large subunit 28S/25S ribosomal RNA [K01982]
138589131: large subunit 28S/25S ribosomal RNA [K01982]
138589132: large subunit 28S/25S ribosomal RNA [K01982]
138589145: large subunit 28S/25S ribosomal RNA [K01982]
138589146: large subunit 28S/25S ribosomal RNA [K01982]
138589147: large subunit 28S/25S ribosomal RNA [K01982]
138589157: large subunit 28S/25S ribosomal RNA [K01982]
138589158: large subunit 28S/25S ribosomal RNA [K01982]
138589159: large subunit 28S/25S ribosomal RNA [K01982]
138589167: large subunit 28S/25S ribosomal RNA [K01982]
138589168: large subunit 28S/25S ribosomal RNA [K01982]
138589169: large subunit 28S/25S ribosomal RNA [K01982]
138590644: large subunit 28S/25S ribosomal RNA [K01982]
138590645: large subunit 28S/25S ribosomal RNA [K01982]
138590646: large subunit 28S/25S ribosomal RNA [K01982]
138590653: large subunit 28S/25S ribosomal RNA [K01982]
138590654: large subunit 28S/25S ribosomal RNA [K01982]
138590664: large subunit 28S/25S ribosomal RNA [K01982]
138590665: large subunit 28S/25S ribosomal RNA [K01982]
138590666: large subunit 28S/25S ribosomal RNA [K01982]
138590674: large subunit 28S/25S ribosomal RNA [K01982]
138590675: large subunit 28S/25S ribosomal RNA [K01982]
138590676: large subunit 28S/25S ribosomal RNA [K01982]
138590684: large subunit 28S/25S ribosomal RNA [K01982]
138590685: large subunit 28S/25S ribosomal RNA [K01982]
138590686: large subunit 28S/25S ribosomal RNA [K01982]
138590693: large subunit 28S/25S ribosomal RNA [K01982]
138590694: large subunit 28S/25S ribosomal RNA [K01982]
138590702: large subunit 28S/25S ribosomal RNA [K01982]
138590703: large subunit 28S/25S ribosomal RNA [K01982]
138590714: large subunit 28S/25S ribosomal RNA [K01982]
138590715: large subunit 28S/25S ribosomal RNA [K01982]
138590716: large subunit 28S/25S ribosomal RNA [K01982]
138590726: large subunit 28S/25S ribosomal RNA [K01982]
138590727: large subunit 28S/25S ribosomal RNA [K01982]
138590728: large subunit 28S/25S ribosomal RNA [K01982]
138590735: large subunit 28S/25S ribosomal RNA [K01982]
138590736: large subunit 28S/25S ribosomal RNA [K01982]
138590737: large subunit 28S/25S ribosomal RNA [K01982]
138591909: large subunit 28S/25S ribosomal RNA [K01982]
138591910: large subunit 28S/25S ribosomal RNA [K01982]
138591911: large subunit 28S/25S ribosomal RNA [K01982]
138591918: large subunit 28S/25S ribosomal RNA [K01982]
138591919: large subunit 28S/25S ribosomal RNA [K01982]
138591920: large subunit 28S/25S ribosomal RNA [K01982]
138591927: large subunit 28S/25S ribosomal RNA [K01982]
138591928: large subunit 28S/25S ribosomal RNA [K01982]
138591937: large subunit 28S/25S ribosomal RNA [K01982]
138591938: large subunit 28S/25S ribosomal RNA [K01982]
138591939: large subunit 28S/25S ribosomal RNA [K01982]
138591945: large subunit 28S/25S ribosomal RNA [K01982]
138591947: large subunit 28S/25S ribosomal RNA [K01982]
138591955: large subunit 28S/25S ribosomal RNA [K01982]
138591956: large subunit 28S/25S ribosomal RNA [K01982]
138591957: large subunit 28S/25S ribosomal RNA [K01982]
138591964: large subunit 28S/25S ribosomal RNA [K01982]
138591965: large subunit 28S/25S ribosomal RNA [K01982]
138591966: large subunit 28S/25S ribosomal RNA [K01982]
138591973: large subunit 28S/25S ribosomal RNA [K01982]
138591974: large subunit 28S/25S ribosomal RNA [K01982]
138591975: large subunit 28S/25S ribosomal RNA [K01982]
138592957: large subunit 28S/25S ribosomal RNA [K01982]
138592958: large subunit 28S/25S ribosomal RNA [K01982]
138592959: large subunit 28S/25S ribosomal RNA [K01982]
138592967: large subunit 28S/25S ribosomal RNA [K01982]
138592968: large subunit 28S/25S ribosomal RNA [K01982]
138592969: large subunit 28S/25S ribosomal RNA [K01982]
138592978: large subunit 28S/25S ribosomal RNA [K01982]
138592979: large subunit 28S/25S ribosomal RNA [K01982]
138592980: large subunit 28S/25S ribosomal RNA [K01982]
138592987: large subunit 28S/25S ribosomal RNA [K01982]
138592988: large subunit 28S/25S ribosomal RNA [K01982]
138592996: large subunit 28S/25S ribosomal RNA [K01982]
138592997: large subunit 28S/25S ribosomal RNA [K01982]
138593005: large subunit 28S/25S ribosomal RNA [K01982]
138593006: large subunit 28S/25S ribosomal RNA [K01982]
138593007: large subunit 28S/25S ribosomal RNA [K01982]
138593013: large subunit 28S/25S ribosomal RNA [K01982]
138593014: large subunit 28S/25S ribosomal RNA [K01982]
138593809: large subunit 28S/25S ribosomal RNA [K01982]
138593816: large subunit 28S/25S ribosomal RNA [K01982]
138593823: large subunit 28S/25S ribosomal RNA [K01982]
138594093: large subunit 28S/25S ribosomal RNA [K01982]
138594094: large subunit 28S/25S ribosomal RNA [K01982]
138594100: large subunit 28S/25S ribosomal RNA [K01982]
138594102: large subunit 28S/25S ribosomal RNA [K01982]
138594106: large subunit 28S/25S ribosomal RNA [K01982]
138594109: large subunit 28S/25S ribosomal RNA [K01982]
138594110: large subunit 28S/25S ribosomal RNA [K01982]
138594118: large subunit 28S/25S ribosomal RNA [K01982]
138594119: large subunit 28S/25S ribosomal RNA [K01982]
138594126: large subunit 28S/25S ribosomal RNA [K01982]
138594127: large subunit 28S/25S ribosomal RNA [K01982]
138594135: large subunit 28S/25S ribosomal RNA [K01982]
138594136: large subunit 28S/25S ribosomal RNA [K01982]
138594142: large subunit 28S/25S ribosomal RNA [K01982]
138594143: large subunit 28S/25S ribosomal RNA [K01982]
138594150: large subunit 28S/25S ribosomal RNA [K01982]
138594151: large subunit 28S/25S ribosomal RNA [K01982]
138594157: large subunit 28S/25S ribosomal RNA [K01982]
138594161: large subunit 28S/25S ribosomal RNA [K01982]
138594163: large subunit 28S/25S ribosomal RNA [K01982]
138594168: large subunit 28S/25S ribosomal RNA [K01982]
138595498: large subunit 28S/25S ribosomal RNA [K01982]
138595503: large subunit 28S/25S ribosomal RNA [K01982]
138595505: large subunit 28S/25S ribosomal RNA [K01982]
138595509: large subunit 28S/25S ribosomal RNA [K01982]
138595511: large subunit 28S/25S ribosomal RNA [K01982]
138595515: large subunit 28S/25S ribosomal RNA [K01982]
138595522: large subunit 28S/25S ribosomal RNA [K01982]
138595524: large subunit 28S/25S ribosomal RNA [K01982]
138595529: large subunit 28S/25S ribosomal RNA [K01982]
138595531: large subunit 28S/25S ribosomal RNA [K01982]
138595536: large subunit 28S/25S ribosomal RNA [K01982]
138595538: large subunit 28S/25S ribosomal RNA [K01982]
138595539: large subunit 28S/25S ribosomal RNA [K01982]
138595545: large subunit 28S/25S ribosomal RNA [K01982]
138595546: large subunit 28S/25S ribosomal RNA [K01982]
138595552: large subunit 28S/25S ribosomal RNA [K01982]
138595553: large subunit 28S/25S ribosomal RNA [K01982]
138610147: large subunit 28S/25S ribosomal RNA [K01982]
138610154: large subunit 28S/25S ribosomal RNA [K01982]
138610160: large subunit 28S/25S ribosomal RNA [K01982]
138610167: large subunit 28S/25S ribosomal RNA [K01982]
138610181: large subunit 28S/25S ribosomal RNA [K01982]
138610243: large subunit 28S/25S ribosomal RNA [K01982]
138610248: large subunit 28S/25S ribosomal RNA [K01982]
138610254: large subunit 28S/25S ribosomal RNA [K01982]
138610261: large subunit 28S/25S ribosomal RNA [K01982]
138610275: large subunit 28S/25S ribosomal RNA [K01982]
138610323: large subunit 28S/25S ribosomal RNA [K01982]
138610330: large subunit 28S/25S ribosomal RNA [K01982]
138610337: large subunit 28S/25S ribosomal RNA [K01982]
138610344: large subunit 28S/25S ribosomal RNA [K01982]
138610352: large subunit 28S/25S ribosomal RNA [K01982]
138610405: large subunit 28S/25S ribosomal RNA [K01982]
138610412: large subunit 28S/25S ribosomal RNA [K01982]
138610419: large subunit 28S/25S ribosomal RNA [K01982]
138610423: large subunit 28S/25S ribosomal RNA [K01982]
138610497: large subunit 28S/25S ribosomal RNA [K01982]
138610504: large subunit 28S/25S ribosomal RNA [K01982]
138610512: large subunit 28S/25S ribosomal RNA [K01982]
138610520: large subunit 28S/25S ribosomal RNA [K01982]
138612342: large subunit 28S/25S ribosomal RNA [K01982]
138612343: large subunit 28S/25S ribosomal RNA [K01982]
138612344: large subunit 28S/25S ribosomal RNA [K01982]
138612345: large subunit 28S/25S ribosomal RNA [K01982]
138612346: large subunit 28S/25S ribosomal RNA [K01982]
138612347: large subunit 28S/25S ribosomal RNA [K01982]
138612348: large subunit 28S/25S ribosomal RNA [K01982]
138612349: large subunit 28S/25S ribosomal RNA [K01982]
138612350: large subunit 28S/25S ribosomal RNA [K01982]
138612351: large subunit 28S/25S ribosomal RNA [K01982]
138612353: large subunit 28S/25S ribosomal RNA [K01982]
138612354: large subunit 28S/25S ribosomal RNA [K01982]
138612376: large subunit 28S/25S ribosomal RNA [K01982]
138612377: large subunit 28S/25S ribosomal RNA [K01982]
138612378: large subunit 28S/25S ribosomal RNA [K01982]
138612382: large subunit 28S/25S ribosomal RNA [K01982]
138612383: large subunit 28S/25S ribosomal RNA [K01982]
138612384: large subunit 28S/25S ribosomal RNA [K01982]
138612385: large subunit 28S/25S ribosomal RNA [K01982]
138612386: large subunit 28S/25S ribosomal RNA [K01982]
138612387: large subunit 28S/25S ribosomal RNA [K01982]
138612388: large subunit 28S/25S ribosomal RNA [K01982]
138583402: 5.8S ribosomal RNA [K01986]
138583405: 5.8S ribosomal RNA [K01986]
138583427: 5.8S ribosomal RNA [K01986]
138583428: 5.8S ribosomal RNA [K01986]
138583430: 5.8S ribosomal RNA [K01986]
138583432: 5.8S ribosomal RNA [K01986]
138583453: 5.8S ribosomal RNA [K01986]
138583475: 5.8S ribosomal RNA [K01986]
138583496: 5.8S ribosomal RNA [K01986]
138583545: 5.8S ribosomal RNA [K01986]
138584835: 5.8S ribosomal RNA [K01986]
138584836: 5.8S ribosomal RNA [K01986]
138584855: 5.8S ribosomal RNA [K01986]
138584856: 5.8S ribosomal RNA [K01986]
138584858: 5.8S ribosomal RNA [K01986]
138584895: 5.8S ribosomal RNA [K01986]
138584916: 5.8S ribosomal RNA [K01986]
138584933: 5.8S ribosomal RNA [K01986]
138584950: 5.8S ribosomal RNA [K01986]
138588021: 5.8S ribosomal RNA [K01986]
138588023: 5.8S ribosomal RNA [K01986]
138588024: 5.8S ribosomal RNA [K01986]
138588040: 5.8S ribosomal RNA [K01986]
138588051: 5.8S ribosomal RNA [K01986]
138588062: 5.8S ribosomal RNA [K01986]
138588074: 5.8S ribosomal RNA [K01986]
138588075: 5.8S ribosomal RNA [K01986]
138588079: 5.8S ribosomal RNA [K01986]
138588101: 5.8S ribosomal RNA [K01986]
138588115: 5.8S ribosomal RNA [K01986]
138588128: 5.8S ribosomal RNA [K01986]
138589112: 5.8S ribosomal RNA [K01986]
138589115: 5.8S ribosomal RNA [K01986]
138589136: 5.8S ribosomal RNA [K01986]
138589164: 5.8S ribosomal RNA [K01986]
138590647: 5.8S ribosomal RNA [K01986]
138590651: 5.8S ribosomal RNA [K01986]
138590658: 5.8S ribosomal RNA [K01986]
138590733: 5.8S ribosomal RNA [K01986]
138590738: 5.8S ribosomal RNA [K01986]
138591912: 5.8S ribosomal RNA [K01986]
138591925: 5.8S ribosomal RNA [K01986]
138591935: 5.8S ribosomal RNA [K01986]
138591940: 5.8S ribosomal RNA [K01986]
138591977: 5.8S ribosomal RNA [K01986]
138592960: 5.8S ribosomal RNA [K01986]
138592974: 5.8S ribosomal RNA [K01986]
138592982: 5.8S ribosomal RNA [K01986]
138592990: 5.8S ribosomal RNA [K01986]
138592999: 5.8S ribosomal RNA [K01986]
138594122: 5.8S ribosomal RNA [K01986]
138594144: 5.8S ribosomal RNA [K01986]
138594165: 5.8S ribosomal RNA [K01986]
138595506: 5.8S ribosomal RNA [K01986]
138595512: 5.8S ribosomal RNA [K01986]
138595544: 5.8S ribosomal RNA [K01986]
138610121: 5.8S ribosomal RNA [K01986]
138610174: 5.8S ribosomal RNA [K01986]
138610195: 5.8S ribosomal RNA [K01986]
138610284: 5.8S ribosomal RNA [K01986]
138610291: 5.8S ribosomal RNA [K01986]
138610364: 5.8S ribosomal RNA [K01986]
138610539: 5.8S ribosomal RNA [K01986]
138612319: 5.8S ribosomal RNA [K01986]
138612320: 5.8S ribosomal RNA [K01986]
138612324: 5.8S ribosomal RNA [K01986]
138612356: 5.8S ribosomal RNA [K01986]
138612359: 5.8S ribosomal RNA [K01986]
138612360: 5.8S ribosomal RNA [K01986]
138584283: casein kinase II subunit alpha [K03097; EC 2.7.11.1]
138605638: casein kinase II subunit alpha [K03097; EC 2.7.11.1]
csnk2a2a (138606801): casein kinase II subunit alpha [K03097; EC 2.7.11.1]
csnk2a2b (138612863): casein kinase II subunit alpha [K03097; EC 2.7.11.1]
138583749: casein kinase II subunit beta [K03115]
csnk2b (138609099): casein kinase II subunit beta [K03115]
eif6 (138605637): translation initiation factor 6 [K03264]
pop5 (138610722): ribonuclease P/MRP protein subunit POP5 [K03537; EC 3.1.26.5]
pop4 (138592634): ribonuclease P protein subunit POP4 [K03538; EC 3.1.26.5]
rpp30 (138593296): ribonuclease P/MRP protein subunit RPP1 [K03539; EC 3.1.26.5]
drosha (138596167): ribonuclease III [K03685; EC 3.1.26.3]
gtpbp4 (138611926): nucleolar GTP-binding protein [K06943]
riok1 (138611538): RIO kinase 1 [K07178; EC 2.7.11.1]
riok2 (138610471): RIO kinase 2 [K07179; EC 2.7.11.1]
nmd3 (138597108): 60S ribosomal export protein NMD3 [K07562]
ran (138598674): (RefSeq) GTP-binding nuclear protein Ran [K07936]
rcl1 (138602044): RNA 3'-terminal phosphate cyclase-like protein [K11108]
gar1 (138597998): H/ACA ribonucleoprotein complex subunit 1 [K11128]
nhp2 (138603027): H/ACA ribonucleoprotein complex subunit 2 [K11129]
nop10 (138601033): H/ACA ribonucleoprotein complex subunit 3 [K11130]
dkc1 (138590811): H/ACA ribonucleoprotein complex subunit 4 [K11131; EC 5.4.99.-]
nob1 (138592067): RNA-binding protein NOB1 [K11883]
xrn1 (138611863): 5'-3' exoribonuclease 1 [K12618; EC 3.1.13.-]
xrn2 (138585344): 5'-3' exoribonuclease 2 [K12619; EC 3.1.13.-]
snu13b (138593739): U4/U6 small nuclear ribonucleoprotein SNU13 [K12845]
rexo2 (138594685): oligoribonuclease [K13288; EC 3.1.-.-]
nxf1a (138598119): nuclear RNA export factor [K14284]
nxt2 (138598002): NTF2-related export protein 1/2 [K14285]
138588398: exportin-1 [K14290]
xpo1a (138594321): exportin-1 [K14290]
138595424: small nucleolar RNA U3 [K14483]
nat10 (138612580): N-acetyltransferase 10 [K14521; EC 2.3.1.-]
rpp25l (138584563): ribonuclease P protein subunit p25-like protein [K14525; EC 3.1.26.5]
pop7 (138601246): ribonuclease P/MRP protein subunit RPP20 [K14527; EC 3.1.26.5]
rpp40 (138611842): ribonucleases P/MRP protein subunit RPP40 [K14530; EC 3.1.26.5]
efl1 (138594006): ribosome assembly protein 1 [K14536; EC 3.6.5.-]
gnl2 (138583878): nuclear GTP-binding protein [K14537]
gnl3l (138605313): nuclear GTP-binding protein [K14538]
gnl3 (138605702): nuclear GTP-binding protein [K14538]
lsg1 (138607440): large subunit GTPase 1 [K14539; EC 3.6.1.-]
nol6 (138610816): U3 small nucleolar RNA-associated protein 22 [K14544]
rrp7a (138604379): ribosomal RNA-processing protein 7 [K14545]
wdr43 (138591067): U3 small nucleolar RNA-associated protein 5 [K14546]
utp4 (138613240): U3 small nucleolar RNA-associated protein 4 [K14548]
utp15 (138610554): U3 small nucleolar RNA-associated protein 15 [K14549]
heatr1 (138593139): U3 small nucleolar RNA-associated protein 10 [K14550]
wdr75 (138592506): NET1-associated nuclear protein 1 (U3 small nucleolar RNA-associated protein 17) [K14552]
utp18 (138604268): U3 small nucleolar RNA-associated protein 18 [K14553]
wdr36 (138602042): U3 small nucleolar RNA-associated protein 21 [K14554]
tbl3 (138602860): U3 small nucleolar RNA-associated protein 13 [K14555]
wdr3 (138592448): U3 small nucleolar RNA-associated protein 12 [K14556]
utp6 (138595333): U3 small nucleolar RNA-associated protein 6 [K14557]
pwp2h (138603512): periodic tryptophan protein 2 [K14558]
mphosph10 (138588188): U3 small nucleolar RNA-associated protein MPP10 [K14559]
imp3 (138611461): U3 small nucleolar ribonucleoprotein protein IMP3 [K14560]
imp4 (138610469): U3 small nucleolar ribonucleoprotein protein IMP4 [K14561]
fbl (138584053): rRNA 2'-O-methyltransferase fibrillarin [K14563; EC 2.1.1.-]
nop56 (138606253): nucleolar protein 56 [K14564]
nop58 (138603450): nucleolar protein 58 [K14565]
fcf1 (138591249): U3 small nucleolar RNA-associated protein 24 [K14566]
138592406: U3 small nucleolar RNA-associated protein 14 [K14567]
bms1 (138593400): ribosome biogenesis protein BMS1 [K14569]
138595207: RNA exonuclease 5-like [K14570; EC 3.1.-.-]
nvl (138588375): ribosome biogenesis ATPase [K14571]
mdn1 (138612817): midasin [K14572]
rbm28 (138612900): nucleolar protein 4 [K14573]
sbds (138597477): ribosome maturation protein SDO1 [K14574]
afg2a (138598170): ATPase family gene 2 protein homolog A [K14575]
ak6 (138610399): adenylate kinase [K18532; EC 2.7.4.3]
